D-xylose degradation in Aspergillus awamori

Class: Carbohydrate metabolism. Proteins placed by automatic annotation (unreviewed entries).

Member: D-xylose reductase (NADPH) (EC 1.1.1.431); D-xylose reductase [NAD(P)H] (EC 1.1.1.307); D-xylose reductase (NADH) (EC 1.1.1.430). Genes: AAWM_09674 (A0A401L5I5)
  xylitol + NADP(+) = D-xylose + NADPH + H(+) [RHEA:27445]
  xylitol + NAD(+) = D-xylose + NADH + H(+) [RHEA:27441]
